N(7)-methylguanine-tRNA biosynthesis in Lactobacillus helveticus CIRM-BIA 953

Class: tRNA modification. Proteins placed by automatic annotation (unreviewed entries).

Member: tRNA (guanine(46)-N(7))-methyltransferase (EC 2.1.1.33). Genes: trmB (LHCIRMBIA953_02785, U4QFN0)
  guanosine(46) in tRNA + S-adenosyl-L-methionine = N(7)-methylguanosine(46) in tRNA + S-adenosyl-L-homocysteine [RHEA:42708]
